UDP-alpha-D-glucuronate biosynthesis in Micromonospora robiginosa

Class: Nucleotide-sugar biosynthesis. Proteins placed by automatic annotation (unreviewed entries).

Sub-pathway: UDP-alpha-D-glucuronate from UDP-alpha-D-glucose
Step 1 of 1: UDP-glucose 6-dehydrogenase (EC 1.1.1.22). Genes: H1D33_11320 (A0A7L6BBW0)
  UDP-alpha-D-glucose + 2 NAD(+) + H2O = UDP-alpha-D-glucuronate + 2 NADH + 3 H(+) [RHEA:23596]
